Vesicle trafficking > post-Golgi trafficking > clathrin coated vesicle (CCV) machinery > AP-1 trans-Golgi network cargo adaptor complex
Zea mays, MapMan bin assignment (PLAZA 5.0)

Identifier: 22.3.1.2
Parent bin: Vesicle trafficking > post-Golgi trafficking > clathrin coated vesicle (CCV) machinery
Child terms with annotated genes: Vesicle trafficking > post-Golgi trafficking > clathrin coated vesicle (CCV) machinery > AP-1 trans-Golgi network cargo adaptor complex > large subunit gamma (AP1G) (3); Vesicle trafficking > post-Golgi trafficking > clathrin coated vesicle (CCV) machinery > AP-1 trans-Golgi network cargo adaptor complex > large subunit beta (AP1/2B) (2); Vesicle trafficking > post-Golgi trafficking > clathrin coated vesicle (CCV) machinery > AP-1 trans-Golgi network cargo adaptor complex > medium subunit mu (AP1M) (2); Vesicle trafficking > post-Golgi trafficking > clathrin coated vesicle (CCV) machinery > AP-1 trans-Golgi network cargo adaptor complex > small subunit sigma (AP1S) (2)

Vesicle trafficking > post-Golgi trafficking > clathrin coated vesicle (CCV) machinery > AP-1 trans-Golgi network cargo adaptor complex > large subunit gamma (AP1G) (3):
LOC100381886, LOC100501945, LOC100193027

Vesicle trafficking > post-Golgi trafficking > clathrin coated vesicle (CCV) machinery > AP-1 trans-Golgi network cargo adaptor complex > large subunit beta (AP1/2B) (2):
- LOC103634981 (beta-adaptin-like protein C)
- LOC103639126 (beta-adaptin-like protein C)

Vesicle trafficking > post-Golgi trafficking > clathrin coated vesicle (CCV) machinery > AP-1 trans-Golgi network cargo adaptor complex > medium subunit mu (AP1M) (2):
- LOC103651285 (AP-1 complex subunit mu-2)
- LOC100272707 (AP-1 complex subunit mu-2)

Vesicle trafficking > post-Golgi trafficking > clathrin coated vesicle (CCV) machinery > AP-1 trans-Golgi network cargo adaptor complex > small subunit sigma (AP1S) (2):
LOC100281970, LOC100285461
